Methane metabolism - Gluconobacter oxydans H24
KEGG pathway goh00680
Organism: Gluconobacter oxydans H24 (Prokaryotes > Bacteria > Alphaproteobacteria > Gluconobacter)
Genes are placed on KEGG's reference pathway by orthology. The organism may not use every step.
Class: Metabolism > Energy metabolism

Methane is metabolized principally by methanotrophs and methanogens in the global carbon cycle. Methanotrophs consume methane as the only source of carbon, while methanogens produce methane as a metabolic byproduct. Methylotrophs, which are microorganisms that can obtain energy for growth by oxidizing one-carbon compounds, such as methanol and methane, are situated between methanotrophs and methanogens. Methanogens can obtain energy for growth by converting a limited number of substrates to methane under anaerobic conditions. Three types of methanogenic pathways are known: CO2 to methane, methanol to methane, and acetate to methane. Methanogens use 2-mercaptoethanesulfonate (CoM; coenzyme M) as the terminal methyl carrier in methanogenesis and have four enzymes for CoM biosynthesis. Coenzyme B-Coenzyme M heterodisulfide reductase (Hdr), requiring for the final reaction steps of methanogenic pathway, is divided into two types: cytoplasmic HdrABC in most methanogens and membrane-bound HdrED in Methanosarcina species. In methanotrophs and methyltrophs methane is oxidized to form formaldehyde, which is at the diverging point for further oxidation to CO2 for energy source and assimilation for biosynthesis. There are three pathways that convert formaldehyde to C2 or C3 compounds: serine pathway, ribulose monophosphate pathway, and xylulose monophosphate pathway. The first two pathways are found in prokaryotes and the third is found in yeast. As a special case of methylotrophs, various amines can be used as carbon sources in trimethylamine metabolism.

## Serine biosynthesis, glycerate-3P => serine (module M00020, complete in this genome)
Step 1: 3-Phospho-D-glycerate => 3-Phosphonooxypyruvate. 3-Phospho-D-glycerate + NAD+ <=> 3-Phosphonooxypyruvate + NADH + H+ (R01513, EC 1.1.1.95). Catalysed by D-3-phosphoglycerate dehydrogenase / 2-oxoglutarate reductase: B932_2460, B932_3057.
Step 2: 3-Phosphonooxypyruvate => O-Phospho-L-serine. O-Phospho-L-serine + 2-Oxoglutarate <=> 3-Phosphonooxypyruvate + L-Glutamate (R04173, EC 2.6.1.52). Catalysed by phosphoserine aminotransferase: B932_1703.
Step 3: O-Phospho-L-serine => L-Serine. O-Phospho-L-serine + H2O <=> L-Serine + Orthophosphate (R00582, EC 3.1.3.3). Catalysed by phosphoserine phosphatase: B932_1040.

## Further reactions
- Glycine => L-Serine. 5,10-Methylenetetrahydrofolate + Glycine + H2O <=> Tetrahydrofolate + L-Serine (R00945, EC 2.1.2.1). Catalysed by glycine hydroxymethyltransferase: B932_2687.
- D-Glycerate => 2-Phospho-D-glycerate. D-Glycerate + ATP <=> 2-Phospho-D-glycerate + ADP (R08572, EC 2.7.1.165). Catalysed by glycerate 2-kinase: B932_0662.
- 2-Phospho-D-glycerate <=> Phosphoenolpyruvate. 2-Phospho-D-glycerate <=> Phosphoenolpyruvate + H2O (R00658, EC 4.2.1.11). Catalysed by enolase 1/2/3: B932_1797, B932_2721.
- Phosphoenolpyruvate => Oxaloacetate. Orthophosphate + Oxaloacetate <=> H2O + Phosphoenolpyruvate + CO2 (R00345, EC 4.1.1.31). Catalysed by phosphoenolpyruvate carboxylase: B932_2419.
- Acetate <=> Acetyl phosphate. ATP + Acetate <=> ADP + Acetyl phosphate (R00315, EC 2.7.2.1). Catalysed by acetate kinase: B932_3032.
- Acetate <=> Acetyl-CoA. ATP + Acetate + CoA <=> AMP + Diphosphate + Acetyl-CoA (R00235, EC 6.2.1.1). Catalysed by acetyl-CoA synthetase: B932_3409.
- 3-Sulfopyruvate => Sulfoacetaldehyde. 3-Sulfopyruvate <=> Sulfoacetaldehyde + CO2 (R05774, EC 4.1.1.79). Catalysed by sulfopyruvate decarboxylase subunit alpha: B932_3665; sulfopyruvate decarboxylase subunit beta: B932_3666.
- Glycerone phosphate <=> D-Fructose 1,6-bisphosphate. D-Fructose 1,6-bisphosphate <=> Glycerone phosphate + D-Glyceraldehyde 3-phosphate (R01068, EC 4.1.2.13). Catalysed by fructose-bisphosphate aldolase, class I: B932_1314; fructose-bisphosphate aldolase, class II: B932_1406.
- D-Fructose 1,6-bisphosphate => D-Fructose 6-phosphate. D-Fructose 1,6-bisphosphate + H2O <=> D-Fructose 6-phosphate + Orthophosphate (R00762, EC 3.1.3.11). Catalysed by fructose-1,6-bisphosphatase II / sedoheptulose-1,7-bisphosphatase: B932_0522.
- L-Serine => 5,10-Methylenetetrahydromethanopterin. L-Serine + 5,6,7,8-Tetrahydromethanopterin <=> 5,10-Methylenetetrahydromethanopterin + Glycine + H2O (R09099, EC 2.1.2.1). Catalysed by glycine hydroxymethyltransferase: B932_2687.
- 2-Phospho-D-glycerate <=> 3-Phospho-D-glycerate (R01518, EC 5.4.2.12). Catalysed by 2,3-bisphosphoglycerate-independent phosphoglycerate mutase: B932_2056.
- Formaldehyde => Formate. Formaldehyde + NAD+ + H2O <=> Formate + NADH + H+ (R00604, EC 1.2.1.46). Catalysed by glutathione-independent formaldehyde dehydrogenase: B932_0210.
- S-(Hydroxymethyl)glutathione => S-Formylglutathione. S-(Hydroxymethyl)glutathione + NAD+ <=> S-Formylglutathione + NADH + H+ (R06983, EC 1.1.1.284). Catalysed by S-(hydroxymethyl)glutathione dehydrogenase / alcohol dehydrogenase: B932_3501, B932_3575.
- S-Formylglutathione => Formate. S-Formylglutathione + H2O <=> Formate + Glutathione (R00527, EC 3.1.2.12). Catalysed by S-formylglutathione hydrolase: B932_3500, B932_3573.

## Modules complete in this genome
- Serine biosynthesis, glycerate-3P => serine (M00020)
